Lanosterol biosynthesis in Coprinopsis marcescibilis

Class: Terpene metabolism. Proteins placed by automatic annotation (unreviewed entries).

Sub-pathway: lanosterol from farnesyl diphosphate
Step 1 of 3: squalene synthase (EC 2.5.1.21). Genes: FA15DRAFT_672158 (A0A5C3KP40)
  2 (2E,6E)-farnesyl diphosphate + NADH + H(+) = squalene + 2 diphosphate + NAD(+) [RHEA:32299]
  2 (2E,6E)-farnesyl diphosphate + NADPH + H(+) = squalene + 2 diphosphate + NADP(+) [RHEA:32295]
Step 2 of 3: squalene monooxygenase (EC 1.14.14.17). Genes: FA15DRAFT_672154 (A0A5C3KP30)
  squalene + reduced [NADPH--hemoprotein reductase] + O2 = (S)-2,3-epoxysqualene + oxidized [NADPH--hemoprotein reductase] + H2O + H(+) [RHEA:25282]
